Quorum sensing - Dermacoccus sp. PAMC28757
KEGG pathway derm02024
Organism: Dermacoccus sp. PAMC28757 (Prokaryotes > Bacteria > Actinomycetota > Dermacoccus)
The steps and any description are KEGG's general ones. This genome's genes are matched to them by orthology.
Class: Cellular Processes > Cellular community - prokaryotes

Genes
  H7F30_10020: anthranilate synthase component I [K01657; EC 4.1.3.27]
  H7F30_11995: 3-deoxy-7-phosphoheptulonate synthase class II [K01626; EC 2.5.1.54]
  H7F30_00715: branched-chain amino acid ABC transporter substrate-binding protein [K01999]
  H7F30_00720: branched-chain amino acid ABC transporter permease [K01997]
  H7F30_00725: branched-chain amino acid ABC transporter permease [K01998]
  H7F30_00730: ABC transporter ATP-binding protein [K01995]
  H7F30_00735: ABC transporter ATP-binding protein [K01996]
  H7F30_00600: AMP-binding protein [K01897; EC 6.2.1.3]
  H7F30_02400: long-chain fatty acid--CoA ligase [K01897; EC 6.2.1.3]
  H7F30_08950: long-chain fatty acid--CoA ligase [K01897; EC 6.2.1.3]
  H7F30_11585: AMP-binding protein [K01897; EC 6.2.1.3]
  H7F30_11730: long-chain fatty acid--CoA ligase [K01897; EC 6.2.1.3]
  H7F30_12030: long-chain fatty acid--CoA ligase [K01897; EC 6.2.1.3]
  H7F30_14570: long-chain fatty acid--CoA ligase [K01897; EC 6.2.1.3]
  H7F30_05110: Crp/Fnr family transcriptional regulator [K10914]
  ribD (H7F30_09940): bifunctional diaminohydroxyphosphoribosylaminopyrimidine deaminase/5-amino-6-(5-phosphoribosylamino)uracil reductase RibD [K11752; EC 3.5.4.26, 1.1.1.193]
  H7F30_07275: DMT family transporter [K09936]
  H7F30_06370: ABC transporter substrate-binding protein [K02035]
  H7F30_09775: ABC transporter substrate-binding protein [K02035]
  H7F30_06375: ABC transporter permease [K02033]
  H7F30_09780: ABC transporter permease [K02033]
  H7F30_06380: ATP-binding cassette domain-containing protein [K02031]
  H7F30_09770: ABC transporter permease [K02034]
  H7F30_09785: ABC transporter ATP-binding protein [K02031]
  H7F30_09790: ATP-binding cassette domain-containing protein [K02032]
  yidC (H7F30_03115): membrane protein insertase YidC [K03217]
  secE (H7F30_14465): preprotein translocase subunit SecE [K03073]
  secG (H7F30_10405): preprotein translocase subunit SecG [K03075]
  secY (H7F30_14265): preprotein translocase subunit SecY [K03076]
  yajC (H7F30_11360): preprotein translocase subunit YajC [K03210]
  secA (H7F30_08005): preprotein translocase subunit SecA [K03070; EC 7.4.2.8]
  ftsY (H7F30_08585): signal recognition particle-docking protein FtsY [K03110]
  ffh (H7F30_08605): signal recognition particle protein [K03106; EC 3.6.5.4]
